Underwater shoot and internode elongation

Organism: Capsicum annuum
Source: Plant Reactome R-CAN-9030908; GO: response to water (GO:0009415)

Inferred computationally, by protein orthology, from the curated rice pathway; names of forms and residue numbers follow that pathway's proteins.

Parent pathway: Response to submergence

Steps:

Step 1. Binding of IPA1 and TBA1
Inputs: Homologues of IPA1 (SPL14)
Outputs: TB1:IPA1 (SPL14)
Compartment: nucleoplasm
Where:
  Homologues of IPA1 (SPL14) = any of T459_26630, LOC107863671
  TB1:IPA1 (SPL14) = complex of Homologues of IPA1 (SPL14)

Participating genes (2): LOC107863671, T459_26630